Coenzyme A biosynthesis in Marinobacter santoriniensis NKSG1

Class: Cofactor biosynthesis. Proteins placed by automatic annotation (unreviewed entries).

Sub-pathway: CoA from (R)-pantothenate
Step 1 of 5: pantothenate kinase (EC 2.7.1.33). Genes: coaX (MSNKSG1_17675, M7CZY1)
  (R)-pantothenate + ATP = (R)-4'-phosphopantothenate + ADP + H(+) [RHEA:16373]
Step 3 of 5: phosphopantothenoylcysteine decarboxylase (EC 4.1.1.36); phosphopantothenate--cysteine ligase (CTP) (EC 6.3.2.5). Genes: coaBC (MSNKSG1_12692, M7D2Z5)
  N-[(R)-4-phosphopantothenoyl]-L-cysteine + H(+) = (R)-4'-phosphopantetheine + CO2 [RHEA:16793]
  (R)-4'-phosphopantothenate + L-cysteine + CTP = N-[(R)-4-phosphopantothenoyl]-L-cysteine + CMP + diphosphate + H(+) [RHEA:19397]
Step 4 of 5: pantetheine-phosphate adenylyltransferase (EC 2.7.7.3). Genes: coaD (MSNKSG1_12752, M7CP59)
  (R)-4'-phosphopantetheine + ATP + H(+) = 3'-dephospho-CoA + diphosphate [RHEA:19801]
Step 5 of 5: dephospho-CoA kinase (EC 2.7.1.24). Genes: coaE (MSNKSG1_08863, M7CUW6)
  3'-dephospho-CoA + ATP = ADP + CoA + H(+) [RHEA:18245]
